Histidine metabolism in Methanolobus psychrophilus R15
Subsystem of KBase model GCF_000306725.1, a genome-scale metabolic model of Methanolobus psychrophilus R15. It holds 10 reactions and 10 genes.
The model file names no subsystems; reactions are grouped by the subsystem or pathway that their identifiers have in BiGG, VMH, KEGG or MetaCyc, so a group may be only a fragment of its pathway.

reaction | equation | compartment | EC | gene rule | PMID
rxn02320_c0: 5-Amino-2-oxopentanoate:2-oxoglutarate aminotransferase | 2-Oxoglutarate + L-histidinol-phosphate <=> L-Glutamate + imidazole acetol-phosphate | cytosol | 2.6.1.9 | MPSY_RS10860 | -
rxn00789_c0: 1-(5-phospho-D-ribosyl)-ATP:diphosphate phospho-alpha-D-ribosyl-transferase | ATP + PRPP => PPi + H+ + Phosphoribosyl-ATP | cytosol | 2.4.2.17 | MPSY_RS08830 and MPSY_RS01560 | -
rxn02834_c0: Phosphoribosyl-ATP pyrophosphohydrolase | H2O + Phosphoribosyl-ATP => PPi + 2 H+ + Phosphoribosyl-AMP | cytosol | 3.6.1.31 | MPSY_RS08670 and MPSY_RS07595 | -
rxn02835_c0: 1-(5-phospho-D-ribosyl)-AMP 1,6-hydrolase | H2O + Phosphoribosyl-AMP <=> phosphoribosylformiminoaicar-phosphate | cytosol | 3.5.4.19 | MPSY_RS08670 and MPSY_RS07595 | -
rxn03175_c0: N-(5'-Phospho-D-ribosylformimino)-5-amino-1- (5''-phospho-D-ribosyl)-4-imidazolecarboxamide ketol-isomerase | H+ + phosphoribosylformiminoaicar-phosphate <=> phosphoribulosylformimino-AICAR-phosphate | cytosol | 5.3.1.16 | MPSY_RS08825 | -
rxn03135_c0: Imidazole-glycerol-3-phosphate synthase | L-Glutamine + phosphoribulosylformimino-AICAR-phosphate => L-Glutamate + 2 H+ + D-erythro-imidazol-glycerol-phosphate + AICAR | cytosol | 2.4.2.-, 4.1.3.-, 4.3.2.10 | MPSY_RS08560 and MPSY_RS07470 | -
rxn02473_c0: D-erythro-1-(Imidazol-4-yl)glycerol 3-phosphate hydro-lyase | D-erythro-imidazol-glycerol-phosphate => H2O + imidazole acetol-phosphate | cytosol | 4.2.1.19 | MPSY_RS08820 | -
rxn02160_c0: L-Histidinol-phosphate phosphohydrolase | H2O + L-histidinol-phosphate => Phosphate + L-Histidinol | cytosol | 3.1.3.15 | - | -
rxn02159_c0: L-Histidinol:NAD+ oxidoreductase | NAD + L-Histidinol <=> NADH + H+ + L-Histidinal | cytosol | 1.1.1.23 | MPSY_RS12645 | -
rxn00863_c0: L-Histidinal:NAD+ oxidoreductase | H2O + NAD + L-Histidinal => NADH + 2 H+ + L-Histidine | cytosol | 1.1.1.23 | MPSY_RS12645 | -

Genes: MPSY_RS10860, MPSY_RS08830, MPSY_RS01560, MPSY_RS12645, MPSY_RS08670, MPSY_RS07595, MPSY_RS08825, MPSY_RS08560, MPSY_RS07470, MPSY_RS08820